Biotin biosynthesis in Rubinisphaera brasiliensis DSM 5305

Class: Cofactor biosynthesis. Proteins placed by automatic annotation (unreviewed entries).

Sub-pathway: 7,8-diaminononanoate from 8-amino-7-oxononanoate (SAM route)
Step 1 of 1: adenosylmethionine--8-amino-7-oxononanoate transaminase (EC 2.6.1.62). Genes: bioA (Plabr_4626, F0SP89)
  (8S)-8-amino-7-oxononanoate + S-adenosyl-L-methionine = S-adenosyl-4-methylsulfanyl-2-oxobutanoate + (7R,8S)-7,8-diammoniononanoate [RHEA:16861]

Sub-pathway: biotin from 7,8-diaminononanoate
Step 1 of 2: dethiobiotin synthase (EC 6.3.3.3). Genes: bioD (Plabr_3663, F0SR13)
  (7R,8S)-7,8-diammoniononanoate + CO2 + ATP = (4R,5S)-dethiobiotin + ADP + phosphate + 3 H(+) [RHEA:15805]
  (7R,8S)-8-amino-7-(carboxyamino)nonanoate + ATP = (4R,5S)-dethiobiotin + ADP + phosphate + H(+) [RHEA:63684]
Step 2 of 2: biotin synthase (EC 2.8.1.6). Genes: bioB (Plabr_1086, F0SKN4)
  (4R,5S)-dethiobiotin + (sulfur carrier)-SH + 2 reduced [2Fe-2S]-[ferredoxin] + 2 S-adenosyl-L-methionine = (sulfur carrier)-H + biotin + 2 5'-deoxyadenosine + 2 L-methionine + 2 oxidized [2Fe-2S]-[ferredoxin] [RHEA:22060]
